Organism: Natronoflexus pectinivorans. Proteins placed by automatic annotation (unreviewed entries).

Sub-pathway: L-histidine from 5-phospho-alpha-D-ribose 1-diphosphate
Step 1 of 9: ATP phosphoribosyltransferase (EC 2.4.2.17). Genes: hisG (EV194_101182, A0A4R2GMQ0)
  1-(5-phospho-beta-D-ribosyl)-ATP + diphosphate = 5-phospho-alpha-D-ribose 1-diphosphate + ATP [RHEA:18473]
Step 3 of 9: phosphoribosyl-AMP cyclohydrolase (EC 3.5.4.19); phosphoribosyl-ATP diphosphatase (EC 3.6.1.31). Genes: hisI (EV194_1019, A0A4R2GNV3)
  1-(5-phospho-beta-D-ribosyl)-5'-AMP + H2O = 1-(5-phospho-beta-D-ribosyl)-5-[(5-phospho-beta-D-ribosylamino)methylideneamino]imidazole-4-carboxamide [RHEA:20049]
  1-(5-phospho-beta-D-ribosyl)-ATP + H2O = 1-(5-phospho-beta-D-ribosyl)-5'-AMP + diphosphate + H(+) [RHEA:22828]
Step 4 of 9: 1-(5-phosphoribosyl)-5-[(5-phosphoribosylamino)methylideneamino]imidazole-4-carboxamide isomerase (EC 5.3.1.16). Genes: hisA (EV194_1017, A0A4R2GMZ1)
  1-(5-phospho-beta-D-ribosyl)-5-[(5-phospho-beta-D-ribosylamino)methylideneamino]imidazole-4-carboxamide = 5-[(5-phospho-1-deoxy-D-ribulos-1-ylimino)methylamino]-1-(5-phospho-beta-D-ribosyl)imidazole-4-carboxamide [RHEA:15469]
Step 5 of 9: imidazole glycerol-phosphate synthase (EC 4.3.2.10). Genes: hisF (EV194_1018, A0A4R2GN17)
  5-[(5-phospho-1-deoxy-D-ribulos-1-ylimino)methylamino]-1-(5-phospho-beta-D-ribosyl)imidazole-4-carboxamide + L-glutamine = D-erythro-1-(imidazol-4-yl)glycerol 3-phosphate + 5-amino-1-(5-phospho-beta-D-ribosyl)imidazole-4-carboxamide + L-glutamate + H(+) [RHEA:24793]
Step 5 of 9: imidazole glycerol-phosphate synthase (EC 4.3.2.10); glutaminase (EC 3.5.1.2). Genes: hisH (EV194_1016, A0A4R2GQK9)
  5-[(5-phospho-1-deoxy-D-ribulos-1-ylimino)methylamino]-1-(5-phospho-beta-D-ribosyl)imidazole-4-carboxamide + L-glutamine = D-erythro-1-(imidazol-4-yl)glycerol 3-phosphate + 5-amino-1-(5-phospho-beta-D-ribosyl)imidazole-4-carboxamide + L-glutamate + H(+) [RHEA:24793]
  L-glutamine + H2O = L-glutamate + NH4(+) [RHEA:15889]
Step 6 of 9: imidazoleglycerol-phosphate dehydratase (EC 4.2.1.19); histidinol-phosphatase (EC 3.1.3.15). Genes: hisB (EV194_101178, A0A4R2GNH1)
  D-erythro-1-(imidazol-4-yl)glycerol 3-phosphate = 3-(imidazol-4-yl)-2-oxopropyl phosphate + H2O [RHEA:11040]
  L-histidinol phosphate + H2O = L-histidinol + phosphate [RHEA:14465]
Step 7 of 9: histidinol-phosphate transaminase (EC 2.6.1.9). Genes: hisC (EV194_101180, A0A4R2GN99)
  L-histidinol phosphate + 2-oxoglutarate = 3-(imidazol-4-yl)-2-oxopropyl phosphate + L-glutamate [RHEA:23744]
Step 8 of 9: histidinol-phosphatase (EC 3.1.3.15). Genes: EV194_103249 (A0A4R2GL83)
  L-histidinol phosphate + H2O = L-histidinol + phosphate [RHEA:14465]
Step 9 of 9: histidinol dehydrogenase (EC 1.1.1.23). Genes: hisD (EV194_101181, A0A4V2RWW7)
  L-histidinol + 2 NAD(+) + H2O = L-histidine + 2 NADH + 3 H(+) [RHEA:20641]

Pathway: L-histidine biosynthesis (amino-acid biosynthesis) in Natronoflexus pectinivorans.
